Organism: Agromyces seonyuensis. Proteins placed by automatic annotation (unreviewed entries).

Sub-pathway: L-tryptophan from chorismate
Step 1 of 5: anthranilate synthase (EC 4.1.3.27). Genes: trpE (GB864_00500, A0A6I4NS36)
  chorismate + L-glutamine = anthranilate + pyruvate + L-glutamate + H(+) [RHEA:21732]
Step 2 of 5: anthranilate phosphoribosyltransferase (EC 2.4.2.18). Genes: trpD (GB864_16745, A0A6I4P0S4)
  N-(5-phospho-beta-D-ribosyl)anthranilate + diphosphate = 5-phospho-alpha-D-ribose 1-diphosphate + anthranilate [RHEA:11768]
Step 4 of 5: indole-3-glycerol-phosphate synthase (EC 4.1.1.48). Genes: trpC (GB864_00515, A0A6I4NRI2)
  1-(2-carboxyphenylamino)-1-deoxy-D-ribulose 5-phosphate + H(+) = (1S,2R)-1-C-(indol-3-yl)glycerol 3-phosphate + CO2 + H2O [RHEA:23476]
Step 5 of 5: tryptophan synthase (EC 4.2.1.20). Genes: trpA (GB864_00525, A0A6I4NRF9), trpB (GB864_00520, A0A6I4P1F0)
  (1S,2R)-1-C-(indol-3-yl)glycerol 3-phosphate + L-serine = D-glyceraldehyde 3-phosphate + L-tryptophan + H2O [RHEA:10532]

Pathway: L-tryptophan biosynthesis (amino-acid biosynthesis) in Agromyces seonyuensis.
